EMBL GEMs Idiomarina baltica OS145: NAD Metabolism
Organism: Idiomarina baltica OS145
5 reactions and 2 genes.
The model file names no subsystems; reactions are grouped by the subsystem or pathway that their identifiers have in BiGG, VMH, KEGG or MetaCyc, so a group may be only a fragment of its pathway.

- ATP + Deamino-NAD+ + L-Glutamine + H2O -> AMP + L-Glutamate + H+ + NAD+ + Diphosphate in the cytosol. Nicotinate-mononucleotide adenylyltransferase (EC 6.3.5.1), encoded by WP_040488069.1.
- H2O + NMN -> Phosphate + N Ribosylnicotinamide C11H15N2O5 in the cytosol. Nicotinamide ribonucleotide phosphohydrolase (EC 3.1.3.5), encoded by WP_006955517.1.
- Phosphate + N Ribosylnicotinamide C11H15N2O5 <-> H+ + Nicotinamide + Alpha-D-Ribose 1-phosphate in the cytosol. Purine nucleoside phosphorylase (EC 2.4.2.1), no gene assigned.
- H+ + Nicotinate + Alpha-D-Ribose 1-phosphate -> Phosphate + Nicotinate D-ribonucleoside in the cytosol. Nucleotide phosphatase (EC 2.4.2.1), no gene assigned.
- ATP + Nicotinate D-ribonucleoside -> ADP + H+ + Nicotinate D-ribonucleotide in the cytosol. Nicotinate D-ribonucleotide synthase (ATP) (EC 2.7.1.173), encoded by WP_006955517.1.